Phytohormone action > salicylic acid > conjugation and degradation > UDP-dependent glycosyl transferase
Eucalyptus grandis, MapMan bin assignment (PLAZA 5.0)

Identifier: 11.8.3.3
Parent bin: Phytohormone action > salicylic acid > conjugation and degradation

Genes assigned to this bin (2):
- Eucgr.L03638
- LOC104456186 (UDP-glycosyltransferase 74F2)
